One subsystem of EMBL GEMs Hyphomonas johnsonii MHS 2, a genome-scale metabolic model of Hyphomonas johnsonii MHS 2: 6 reactions and 4 genes.
The model file names no subsystems; reactions are grouped by the subsystem or pathway that their identifiers have in BiGG, VMH, KEGG or MetaCyc, so a group may be only a fragment of its pathway.

reaction | equation | compartment | EC | gene rule | PMID
Acyl Carrier Protein Synthase | CoA + H2O -> 2 H+ + Pantetheine 4'-phosphate + Adenosine 3',5'-bisphosphate | cytosol | 3.6.1.- | WP_051618555.1 | -
Oxygen Independent coproporphyrinogen-III oxidase | 2 S-Adenosyl-L-methionine + Coproporphyrinogen III + 2 NADPH + 2 Ferredoxin (oxidized form 4:2) -> 2 CO2 + 2 5'-Deoxyadenosine + 2 H+ + 2 L-Methionine + 2 NADP+ + Protoporphyrinogen IX + 2 Ferredoxin (reduced form 4:2) | cytosol | - | WP_035616584.1 | -
Hydroxymethylpyrimidine kinase (CTP) | 4-Amino-5-hydroxymethyl-2-methylpyrimidine + CTP -> 4-Amino-2-methyl-5-phosphomethylpyrimidine + CDP + H+ | cytosol | - | WP_035616870.1 | -
Hydroxymethylpyrimidine kinase (UTP) | 4-Amino-5-hydroxymethyl-2-methylpyrimidine + UTP -> 4-Amino-2-methyl-5-phosphomethylpyrimidine + H+ + UDP | cytosol | - | WP_035616870.1 | -
Hydroxymethylpyrimidine kinase (GTP) | 4-Amino-5-hydroxymethyl-2-methylpyrimidine + GTP -> 4-Amino-2-methyl-5-phosphomethylpyrimidine + GDP + H+ | cytosol | - | WP_035616870.1 | -
Phosphopantothenate-cysteine ligase | D-4'-Phosphopantothenate + CTP + L-Cysteine -> N-((R)-4-Phosphopantothenoyl)-L-cysteine + CDP + H+ + Phosphate | cytosol | 6.3.2.5 | WP_035616620.1 | -

Subsystem: Vitamins and Cofactor Biosynthesis